Pathway: Terpenoid backbone biosynthesis - Trabulsiella odontotermitis
KEGG pathway toe00900
Organism: Trabulsiella odontotermitis (Prokaryotes > Bacteria > Enterobacteria > Trabulsiella)
Derived from the reference map by orthology, which does not show that the pathway is active here.
Class: Metabolism > Metabolism of terpenoids and polyketides

Terpenoids, also known as isoprenoids, are a large class of natural products consisting of isoprene (C5) units. There are two biosynthetic pathways, the mevalonate pathway and the non-mevalonate pathway or the MEP/DOXP pathway, for the terpenoid building blocks: isopentenyl diphosphate (IPP) and dimethylallyl diphosphate (DMAPP). The action of prenyltransferases then generates higher-order building blocks: geranyl diphosphate (GPP), farsenyl diphosphate (FPP), and geranylgeranyl diphosphate (GGPP), which are the precursors of monoterpenoids (C10), sesquiterpenoids (C15), and diterpenoids (C20), respectively. Condensation of these building blocks gives rise to the precursors of sterols (C30) and carotenoids (C40). The MEP/DOXP pathway is absent in higher animals and fungi, but in green plants the MEP/DOXP and mevalonate pathways co-exist in separate cellular compartments. The MEP/DOXP pathway, operating in the plastids, is responsible for the formation of essential oil monoterpenes and linalyl acetate, some sesquiterpenes, diterpenes, and carotenoids and phytol. The mevalonate pathway, operating in the cytosol, gives rise to triterpenes, sterols, and most sesquiterpenes.

## C5 isoprenoid biosynthesis, non-mevalonate pathway (module M00096, partly present)
1. D-Glyceraldehyde 3-phosphate + Pyruvate <=> 1-Deoxy-D-xylulose 5-phosphate. Pyruvate + D-Glyceraldehyde 3-phosphate <=> 1-Deoxy-D-xylulose 5-phosphate + CO2 (R05636, EC 2.2.1.7). Catalysed by 1-deoxy-D-xylulose-5-phosphate synthase: dxs (QMG90_16505).
2. 1-Deoxy-D-xylulose 5-phosphate => 2-C-Methyl-D-erythritol 4-phosphate. 2-C-Methyl-D-erythritol 4-phosphate + NADP+ <=> 1-Deoxy-D-xylulose 5-phosphate + NADPH + H+ (R05688, EC 1.1.1.267). Catalysed by 1-deoxy-D-xylulose-5-phosphate reductoisomerase: ispC (QMG90_17365).
3. 2-C-Methyl-D-erythritol 4-phosphate => 4-(Cytidine 5'-diphospho)-2-C-methyl-D-erythritol. 2-C-Methyl-D-erythritol 4-phosphate + CTP <=> 4-(Cytidine 5'-diphospho)-2-C-methyl-D-erythritol + Diphosphate (R05633, EC 2.7.7.60). Catalysed by 2-C-methyl-D-erythritol 4-phosphate cytidylyltransferase: ispD (QMG90_05575).
4. 4-(Cytidine 5'-diphospho)-2-C-methyl-D-erythritol => 2-Phospho-4-(cytidine 5'-diphospho)-2-C-methyl-D-erythritol. 4-(Cytidine 5'-diphospho)-2-C-methyl-D-erythritol + ATP <=> 2-Phospho-4-(cytidine 5'-diphospho)-2-C-methyl-D-erythritol + ADP (R05634, EC 2.7.1.148). Catalysed by 4-diphosphocytidyl-2-C-methyl-D-erythritol kinase: ispE (QMG90_12400).
5. 2-Phospho-4-(cytidine 5'-diphospho)-2-C-methyl-D-erythritol => 2-C-Methyl-D-erythritol 2,4-cyclodiphosphate. 2-Phospho-4-(cytidine 5'-diphospho)-2-C-methyl-D-erythritol <=> 2-C-Methyl-D-erythritol 2,4-cyclodiphosphate + CMP (R05637, EC 4.6.1.12). Catalysed by 2-C-methyl-D-erythritol 2,4-cyclodiphosphate synthase: ispF (QMG90_05580).
6. 2-C-Methyl-D-erythritol 2,4-cyclodiphosphate => 1-Hydroxy-2-methyl-2-butenyl 4-diphosphate. 2-C-Methyl-D-erythritol 2,4-cyclodiphosphate + 2 Reduced ferredoxin <=> 1-Hydroxy-2-methyl-2-butenyl 4-diphosphate + H2O + 2 Oxidized ferredoxin (R08689, EC 1.17.7.1). Catalysed by (E)-4-hydroxy-3-methylbut-2-enyl-diphosphate synthase: ispG (QMG90_06635). Alternatively: 1-Hydroxy-2-methyl-2-butenyl 4-diphosphate + H2O + Oxidized flavodoxin <=> 2-C-Methyl-D-erythritol 2,4-cyclodiphosphate + Reduced flavodoxin (R10859, EC 1.17.7.3). Catalysed by (E)-4-hydroxy-3-methylbut-2-enyl-diphosphate synthase: ispG.
7. 1-Hydroxy-2-methyl-2-butenyl 4-diphosphate => Isopentenyl diphosphate. 1-Hydroxy-2-methyl-2-butenyl 4-diphosphate + 2 Reduced ferredoxin + 2 H+ <=> Isopentenyl diphosphate + 2 Oxidized ferredoxin + H2O (R05884, EC 1.17.7.4). Catalysed by 4-hydroxy-3-methylbut-2-en-1-yl diphosphate reductase: ispH (QMG90_18095).
8. Isopentenyl diphosphate <=> Dimethylallyl diphosphate. Reaction R01123. No gene is listed for this step.

## C10-C20 isoprenoid biosynthesis, bacteria (module M00364, partly present)
1. Dimethylallyl diphosphate + Isopentenyl diphosphate => Geranyl diphosphate. Dimethylallyl diphosphate + Isopentenyl diphosphate <=> Diphosphate + Geranyl diphosphate (R01658, EC 2.5.1.1). Catalysed by farnesyl diphosphate synthase: ispA (QMG90_16500).
2. Geranyl diphosphate + Isopentenyl diphosphate => trans,trans-Farnesyl diphosphate. Geranyl diphosphate + Isopentenyl diphosphate <=> Diphosphate + trans,trans-Farnesyl diphosphate (R02003, EC 2.5.1.10). Catalysed by farnesyl diphosphate synthase: ispA.
3. trans,trans-Farnesyl diphosphate + Isopentenyl diphosphate => Geranylgeranyl diphosphate. Reaction R02061. No gene is listed for this step.

## Further reactions
* Acetyl-CoA <=> Acetoacetyl-CoA. 2 Acetyl-CoA <=> CoA + Acetoacetyl-CoA (R00238, EC 2.3.1.9). Catalysed by acetyl-CoA C-acetyltransferase: QMG90_05165.
* trans-Anhydromevalonate 5-phosphate => Isopentenyl phosphate. trans-Anhydromevalonate 5-phosphate <=> Isopentenyl phosphate + CO2 (R12895, EC 4.1.1.126). Catalysed by flavin prenyltransferase: QMG90_07430.
* 1-Hydroxy-2-methyl-2-butenyl 4-diphosphate => Dimethylallyl diphosphate. Dimethylallyl diphosphate + 2 Oxidized ferredoxin + H2O <=> 1-Hydroxy-2-methyl-2-butenyl 4-diphosphate + 2 Reduced ferredoxin + 2 H+ (R08210, EC 1.17.7.4). Catalysed by 4-hydroxy-3-methylbut-2-en-1-yl diphosphate reductase: ispH.
* trans,trans-Farnesyl diphosphate => di-trans,poly-cis-Undecaprenyl diphosphate. trans,trans-Farnesyl diphosphate + 8 Isopentenyl diphosphate <=> di-trans,poly-cis-Undecaprenyl diphosphate + 8 Diphosphate (R06447, EC 2.5.1.31). Catalysed by undecaprenyl diphosphate synthase: ispU (QMG90_17360).
* trans,trans-Farnesyl diphosphate => all-trans-Octaprenyl diphosphate. trans,trans-Farnesyl diphosphate + 5 Isopentenyl diphosphate <=> all-trans-Octaprenyl diphosphate + 5 Diphosphate (R09248, EC 2.5.1.90). Catalysed by octaprenyl-diphosphate synthase: ispB (QMG90_02360).
